Organism: Homo sapiens
Evidence: text mining, prediction, high-throughput screens or automatic expansion of pathway diagrams; not curated as such by hand

Text-mined or predicted regulation:
CDK2 (Cyclin-dependent kinase 2) acts on [this gene product] [NetworKIN; PMID 17570479]
GSK3B (Glycogen synthase kinase-3 beta) acts on [this gene product] [NetworKIN; PMID 17570479]
MAPK14 (Mitogen-activated protein kinase 14) acts on [this gene product] [NetworKIN; PMID 17570479]
RPS6KA3 (Ribosomal protein S6 kinase alpha-3) acts on [this gene product] [NetworKIN; PMID 17570479]
SRPK2 (SRSF protein kinase 2) acts on [this gene product] [Sparser; PMID 28002734]
NR5A1 (Steroidogenic factor 1) induces transcription of [this gene product] [ExTRI; PMID 10231566, 10811295, 12907682, 12959982, 16353668, 16595694, 17331471, 17383426, 17786540, 20207836, 21081692, 7479914, 8413309, 8625888, 9013759, 9121493, 9232190, 9570145, 9605933, 9605934, 9792676, 9801462, 9892016]
NR0B1 (Nuclear receptor subfamily 0 group B member 1) induces transcription of [this gene product] [ExTRI; PMID 11259267, 11713202, 11861512, 12213901, 12697699, 14580722]
AR (Androgen receptor) induces transcription of [this gene product] [ExTRI; PMID 11518799, 17520059, 9801462]
WT1 (Wilms tumor protein) induces transcription of [this gene product] [ExTRI; PMID 12130543, 12213901, 14580722]
FOXL2 (Forkhead box protein L2) induces transcription of [this gene product] [ExTRI; PMID 20207836, 24451388]
ZNF461 (Zinc finger protein 461) represses transcription of [this gene product] [ExTRI; PMID 16595694, 19822197]
EGR1 (Early growth response protein 1) induces transcription of [this gene product] [ExTRI, PAZAR, DoRothEA confidence D; PMID 11518799]
EWSR1 (RNA-binding protein EWS) induces transcription of [this gene product] [ExTRI; PMID 9660765]
MBD2 (Methyl-CpG-binding domain protein 2) induces transcription of [this gene product] [ExTRI; PMID 17519303]
NR4A1 (Nuclear receptor subfamily 4immunitygroup A member 1) induces transcription of [this gene product] [ExTRI; PMID 19822197]
NR5A2 (Nuclear receptor subfamily 5 group A member 2) induces transcription of [this gene product] [ExTRI; PMID 23537609]
RLF (Zinc finger protein Rlf) induces transcription of [this gene product] [ExTRI; PMID 11861512]
SMAD7 (SMAD family member 7) induces transcription of [this gene product] [ExTRI; PMID 17786540]
SP1 (Transcription factor Sp1) induces transcription of [this gene product] [ExTRI; PMID 9013759]
TCF21 (Transcription factor 21) induces transcription of [this gene product] [ExTRI; PMID 23313103]
TCF4 (Transcription factor 4) induces transcription of [this gene product] [GEREDB; PMID 17383426]
Transcription factors without a cited paper, each regulates transcription of [this gene product]: BRCA1, CTCFL, ZBTB33 [ENCODE-proximal]; CTCF, E2F4, ETS1, FOS, HNF4A, VDR [PAZAR, DoRothEA confidence D]; FLI1 [RegNetwork, TRED, DoRothEA confidence D]; NRF1 [ARACNe-GTEx, ReMap, DoRothEA confidence C]; SMAD5 [ReMap, DoRothEA confidence D]; SPI1 [JASPAR, PAZAR, DoRothEA confidence C]
Phosphorylation at Ser20 by RPS6KA3 [KEA; PMID 17570479]
Phosphorylation at Ser80 by CDK2 [KEA; PMID 17570479]; GSK3B [KEA; PMID 17570479]; MAPK14 [KEA; PMID 17570479]
Phosphorylation at Ser82 by SRPK2 [Sparser; PMID 28002734]; CDK2 [KEA; PMID 17570479]; GSK3B [KEA; PMID 17570479]; MAPK14 [KEA; PMID 17570479]; RPS6KA3 [KEA; PMID 17570479]
Phosphorylation at Ser214 by FASTK [PhosphoNetworks]

Target: SF1
Identifier: Q15637
Protein name: Splicing factor 1